AGORA2 Lactobacillus vaccinostercus DSM 20634: Pyrimidine catabolism
Organism: Lactobacillus vaccinostercus DSM 20634
6 reactions and 4 genes.
Reactions are grouped by the subsystem they have in other AGORA2 strains.

reaction | equation | compartment | EC | gene rule | PMID
CSND: Cytosine Deaminase | cytosine + H2O + H+ => Ammonium + uracil | cytoplasm | 3.5.4.1 | FC26_RS04180 | -
PYNP2r: Pyrimidine-Nucleoside Phosphorylase (Uracil) | phosphate + Uridine <=> alpha-D-Ribose 1-phosphate + uracil | cytoplasm | 2.4.2.2, 2.4.2.3 | FC26_RS03840 | -
PYNP1r: pyrimidine nucleoside phosphorylase cytosine | cytosine + alpha-D-Ribose 1-phosphate <=> Cytidine + phosphate | cytoplasm | 2.4.2.2 | FC26_RS03840 | -
DCMPDA: DCMP Deaminase | dCMP + H2O + H+ <=> dUMP + Ammonium | cytoplasm | 3.5.4.12 | FC26_RS02200 | -
DUTPDP: DUTP Diphosphatase | dUTP + H2O => dUMP + H+ + Diphosphate | cytoplasm | 3.6.1.-, 3.6.1.23, 3.6.1.9 | FC26_RS10700 | -
MCSNAH1r: 5-Methylcytosine aminohydrolase | 5-Methylcytosine + H2O + H+ => Ammonium + Thymine | cytoplasm | 3.5.4.1 | FC26_RS04180 | -